Organism: Haloferax prahovense DSM 18310. Proteins placed by automatic annotation (unreviewed entries).

Sub-pathway: 5-phospho-alpha-D-ribose 1-diphosphate from D-ribose 5-phosphate (route I)
Step 1 of 1: ribose-phosphate diphosphokinase (EC 2.7.6.1). Genes: prs (C457_01590, M0GP32)
  D-ribose 5-phosphate + ATP = 5-phospho-alpha-D-ribose 1-diphosphate + AMP + H(+) [RHEA:15609]

Pathway: 5-phospho-alpha-D-ribose 1-diphosphate biosynthesis (metabolic intermediate biosynthesis) in Haloferax prahovense DSM 18310.
